Mismatch repair - Microbacterium suwonense
KEGG pathway msuw03430
Organism: Microbacterium suwonense (Prokaryotes > Bacteria > Actinomycetota > Microbacterium)
Derived from the reference map by orthology, which does not show that the pathway is active here.
Class: Genetic Information Processing > Replication and repair

DNA mismatch repair (MMR) is a highly conserved biological pathway that plays a key role in maintaining genomic stability. MMR corrects DNA mismatches generated during DNA replication, thereby preventing mutations from becoming permanent in dividing cells. MMR also suppresses homologous recombination and was recently shown to play a role in DNA damage signaling. Defects in MMR are associated with genome-wide instability, predisposition to certain types of cancer including HNPCC, resistance to certain chemotherapeutic agents, and abnormalities in meiosis and sterility in mammalian systems. The Escherichia coli MMR pathway has been extensively studied and is well characterized. In E. coli, the mismatch-activated MutS-MutL-ATP complex licenses MutH to incise the nearest unmethylated GATC sequence. UvrD and an exonuclease generate a gap. This gap is filled by pol III and DNA ligase. The GATC sites are then methylated by Dam. Several human MMR proteins have been identified based on their homology to E. coli MMR proteins. These include human homologs of MutS and MutL. Although E. coli MutS and MutL proteins are homodimers, human MutS and MutL homologs are heterodimers. The role of hemimethylated dGATC sites as a signal for strand discrimination is not conserved from E. coli to human. Human MMR is presumed to be nick-directed in vivo, and is thought to discriminate daughter and template strands using a strand-specific nick.

Genes
GCM10025863_14470: hypothetical protein [K03657; EC 5.6.2.4]
GCM10025863_17270: DNA helicase [K03657; EC 5.6.2.4]
xseA (GCM10025863_15440): exodeoxyribonuclease 7 large subunit [K03601; EC 3.1.11.6]
xseB (GCM10025863_15450): exodeoxyribonuclease 7 small subunit [K03602; EC 3.1.11.6]
GCM10025863_02080: hypothetical protein [K03111]
GCM10025863_07370: hypothetical protein [K03111]
GCM10025863_19540: hypothetical protein [K03111]
GCM10025863_26130: single-stranded DNA-binding protein [K03111]
GCM10025863_05250: DNA-directed DNA polymerase [K02337; EC 2.7.7.7]
GCM10025863_25660: hypothetical protein [K02338; EC 2.7.7.7]
GCM10025863_00800: hypothetical protein [K02343; EC 2.7.7.7]
GCM10025863_06460: hypothetical protein [K02340; EC 2.7.7.7]
GCM10025863_01050: DNA polymerase III subunit delta' [K02341; EC 2.7.7.7]
GCM10025863_07360: 3'-5' exonuclease [K02342; EC 2.7.7.7]
GCM10025863_15300: DNA polymerase III subunit epsilon [K02342; EC 2.7.7.7]
ligA (GCM10025863_10090): DNA ligase [K01972; EC 6.5.1.2]
